# maker-scaffold2395-augustus-gene-0.22 targets

Organism: Eragrostis tef
Source: PlantRegMap
Method: promoter scan with the factor's binding motif, no further support

Genes with the motif in their promoter (196):
augustus_masked-scaffold1015-abinit-gene-0.1 augustus_masked-scaffold10559-abinit-gene-0.2 augustus_masked-scaffold10714-abinit-gene-0.0 augustus_masked-scaffold1079-abinit-gene-0.3 augustus_masked-scaffold11192-abinit-gene-0.1 augustus_masked-scaffold1490-abinit-gene-3.4 augustus_masked-scaffold1636-abinit-gene-1.6 augustus_masked-scaffold1889-abinit-gene-1.7 augustus_masked-scaffold2680-abinit-gene-0.11 augustus_masked-scaffold2855-abinit-gene-0.6 augustus_masked-scaffold2913-abinit-gene-0.2 augustus_masked-scaffold319-abinit-gene-1.0 augustus_masked-scaffold3267-abinit-gene-2.13 augustus_masked-scaffold5005-abinit-gene-0.3 augustus_masked-scaffold5012-abinit-gene-0.0 augustus_masked-scaffold525-abinit-gene-1.5 augustus_masked-scaffold5306-abinit-gene-2.3 augustus_masked-scaffold571-abinit-gene-0.0 augustus_masked-scaffold5780-abinit-gene-0.6 augustus_masked-scaffold77-abinit-gene-0.1 augustus_masked-scaffold9442-abinit-gene-0.9 augustus_masked-scaffold9578-abinit-gene-0.2 maker-scaffold1066-snap-gene-0.37 maker-scaffold1067-snap-gene-0.29 maker-scaffold1068-augustus-gene-0.33
maker-scaffold10705-snap-gene-0.16 maker-scaffold1083-augustus-gene-1.34 maker-scaffold1098-snap-gene-3.32 maker-scaffold11034-augustus-gene-0.38 maker-scaffold1104-augustus-gene-0.35 maker-scaffold1152-snap-gene-0.34 maker-scaffold1153-snap-gene-0.26 maker-scaffold11836-augustus-gene-0.39 maker-scaffold12087-snap-gene-0.34 maker-scaffold1215-augustus-gene-0.42 maker-scaffold12373-snap-gene-0.15 maker-scaffold12444-snap-gene-0.6 maker-scaffold1265-augustus-gene-0.32 maker-scaffold1275-snap-gene-1.34 maker-scaffold1278-augustus-gene-1.27 maker-scaffold1278-snap-gene-1.34 maker-scaffold1278-snap-gene-1.41 maker-scaffold1300-snap-gene-0.38 maker-scaffold13065-snap-gene-0.31 maker-scaffold1322-snap-gene-0.46 maker-scaffold1346-snap-gene-3.54 maker-scaffold1353-snap-gene-0.18 maker-scaffold13657-snap-gene-0.11 maker-scaffold13892-augustus-gene-0.36 maker-scaffold146-snap-gene-0.45
maker-scaffold14689-snap-gene-0.11 maker-scaffold1550-snap-gene-1.18 maker-scaffold1582-augustus-gene-0.15 maker-scaffold1596-snap-gene-0.39 maker-scaffold1665-augustus-gene-0.19 maker-scaffold17020-augustus-gene-0.13 maker-scaffold1710-augustus-gene-1.42 maker-scaffold1740-snap-gene-0.41 maker-scaffold17588-snap-gene-0.8 maker-scaffold1906-snap-gene-0.34 maker-scaffold1909-snap-gene-0.27 maker-scaffold1993-augustus-gene-0.31 maker-scaffold20495-snap-gene-0.9 maker-scaffold2059-augustus-gene-0.32 maker-scaffold2063-snap-gene-0.19 maker-scaffold21-augustus-gene-4.44 maker-scaffold219-augustus-gene-1.34 maker-scaffold2360-snap-gene-0.53 maker-scaffold2360-snap-gene-0.57 maker-scaffold2437-snap-gene-0.23 maker-scaffold2443-snap-gene-2.38 maker-scaffold2515-augustus-gene-0.4 maker-scaffold2602-snap-gene-0.40 maker-scaffold2640-augustus-gene-0.36 maker-scaffold2735-snap-gene-0.33
maker-scaffold2788-augustus-gene-1.40 maker-scaffold2828-snap-gene-0.36 maker-scaffold2838-snap-gene-1.21 maker-scaffold3052-augustus-gene-0.15 maker-scaffold306-augustus-gene-1.43 maker-scaffold321-augustus-gene-1.34 maker-scaffold3215-augustus-gene-0.28 maker-scaffold324-augustus-gene-2.27 maker-scaffold3272-augustus-gene-2.15 maker-scaffold329-augustus-gene-0.19 maker-scaffold346-snap-gene-1.47 maker-scaffold3522-augustus-gene-1.60 maker-scaffold356-augustus-gene-1.33 maker-scaffold3575-augustus-gene-0.32 maker-scaffold3602-augustus-gene-0.37 maker-scaffold362-snap-gene-0.37 maker-scaffold364-augustus-gene-3.31 maker-scaffold3692-augustus-gene-0.54 maker-scaffold3712-snap-gene-2.42 maker-scaffold3771-snap-gene-0.51 maker-scaffold380-augustus-gene-2.51 maker-scaffold3802-augustus-gene-0.13 maker-scaffold3847-snap-gene-0.15 maker-scaffold3866-augustus-gene-0.39 maker-scaffold3870-augustus-gene-0.14
maker-scaffold389-snap-gene-3.19 maker-scaffold3982-augustus-gene-0.23 maker-scaffold4005-snap-gene-0.29 maker-scaffold4056-snap-gene-1.43 maker-scaffold4093-snap-gene-0.21 maker-scaffold4106-snap-gene-2.37 maker-scaffold4117-augustus-gene-0.41 maker-scaffold4117-snap-gene-0.52 maker-scaffold4271-augustus-gene-0.23 maker-scaffold4314-augustus-gene-2.29 maker-scaffold434-augustus-gene-1.46 maker-scaffold4452-augustus-gene-0.25 maker-scaffold4484-snap-gene-0.38 maker-scaffold4508-augustus-gene-0.40 maker-scaffold4687-augustus-gene-0.32 maker-scaffold4687-snap-gene-1.56 maker-scaffold4767-snap-gene-0.17 maker-scaffold4814-snap-gene-1.22 maker-scaffold501-augustus-gene-1.25 maker-scaffold502-snap-gene-0.39 maker-scaffold519-snap-gene-0.29 maker-scaffold5283-snap-gene-0.43 maker-scaffold53-augustus-gene-0.24 maker-scaffold5315-snap-gene-0.33 maker-scaffold5345-augustus-gene-0.32
maker-scaffold5417-snap-gene-0.43 maker-scaffold5421-augustus-gene-0.41 maker-scaffold5530-snap-gene-0.33 maker-scaffold5547-augustus-gene-0.46 maker-scaffold5567-snap-gene-1.54 maker-scaffold5803-snap-gene-0.43 maker-scaffold605-augustus-gene-0.27 maker-scaffold6139-snap-gene-1.35 maker-scaffold629-augustus-gene-2.32 maker-scaffold634-snap-gene-0.50 maker-scaffold6385-augustus-gene-0.22 maker-scaffold6418-snap-gene-0.46 maker-scaffold6440-augustus-gene-0.17 maker-scaffold6444-augustus-gene-0.16 maker-scaffold6605-augustus-gene-0.26 maker-scaffold664-snap-gene-0.33 maker-scaffold6655-augustus-gene-0.16 maker-scaffold6916-augustus-gene-0.23 maker-scaffold7174-snap-gene-0.43 maker-scaffold7388-snap-gene-0.64 maker-scaffold7631-snap-gene-0.37 maker-scaffold7669-augustus-gene-0.16 maker-scaffold7873-snap-gene-0.2 maker-scaffold7968-snap-gene-0.32 maker-scaffold8112-snap-gene-0.28
maker-scaffold822-snap-gene-0.32 maker-scaffold8261-snap-gene-0.30 maker-scaffold8307-augustus-gene-0.21 maker-scaffold8460-augustus-gene-0.20 maker-scaffold8490-snap-gene-0.19 maker-scaffold914-snap-gene-0.49 maker-scaffold9172-augustus-gene-0.17 maker-scaffold929-snap-gene-0.27 maker-scaffold9319-snap-gene-1.18 maker-scaffold941-augustus-gene-1.29 maker-scaffold941-snap-gene-1.37 maker-scaffold9750-augustus-gene-0.42 maker-scaffold9807-augustus-gene-0.4 maker-scaffold9823-snap-gene-0.16 maker-scaffold993-snap-gene-1.9 maker-scaffold9947-augustus-gene-0.22 snap_masked-C8398439-abinit-gene-0.1 snap_masked-scaffold11922-abinit-gene-0.16 snap_masked-scaffold1265-abinit-gene-0.30 snap_masked-scaffold130-abinit-gene-2.12 snap_masked-scaffold1321-abinit-gene-0.4 snap_masked-scaffold1506-abinit-gene-1.7 snap_masked-scaffold16029-abinit-gene-0.14 snap_masked-scaffold1630-abinit-gene-1.11 snap_masked-scaffold1974-abinit-gene-0.8
snap_masked-scaffold2045-abinit-gene-0.16 snap_masked-scaffold2161-abinit-gene-0.21 snap_masked-scaffold21987-abinit-gene-0.1 snap_masked-scaffold223-abinit-gene-0.14 snap_masked-scaffold2483-abinit-gene-0.16 snap_masked-scaffold2707-abinit-gene-0.17 snap_masked-scaffold2922-abinit-gene-2.36 snap_masked-scaffold2933-abinit-gene-0.20 snap_masked-scaffold3063-abinit-gene-1.41 snap_masked-scaffold3487-abinit-gene-0.19 snap_masked-scaffold389-abinit-gene-0.27 snap_masked-scaffold3963-abinit-gene-0.4 snap_masked-scaffold4654-abinit-gene-0.11 snap_masked-scaffold5193-abinit-gene-0.36 snap_masked-scaffold6040-abinit-gene-1.10 snap_masked-scaffold6707-abinit-gene-0.9 snap_masked-scaffold671-abinit-gene-0.22 snap_masked-scaffold6740-abinit-gene-0.19 snap_masked-scaffold7019-abinit-gene-0.13 snap_masked-scaffold7631-abinit-gene-1.26 snap_masked-scaffold955-abinit-gene-1.19
